Organism: Candidatus Propionivibrio aalborgensis. Proteins placed by automatic annotation (unreviewed entries).

Member: phosphoenolpyruvate carboxykinase (GTP) (EC 4.1.1.32). Genes: pckG (PROAA_1450023, A0A1A8XJ90)
  oxaloacetate + GTP = phosphoenolpyruvate + GDP + CO2 [RHEA:10388]
Member: glucose-6-phosphate isomerase (EC 5.3.1.9). Genes: pgi (PROAA_2950002, A0A1A8XWC4)
  alpha-D-glucose 6-phosphate = beta-D-fructose 6-phosphate [RHEA:11816]
Member: triose-phosphate isomerase (EC 5.3.1.1). Genes: tpiA (PROAA_290033, A0A1A8XUJ0)
  D-glyceraldehyde 3-phosphate = dihydroxyacetone phosphate [RHEA:18585]

Pathway: gluconeogenesis (carbohydrate biosynthesis) in Candidatus Propionivibrio aalborgensis.
